# p53 signaling pathway - Agelaius tricolor (tricolored blackbird)
KEGG pathway atrc04115
Organism: Agelaius tricolor (tricolored blackbird) (Eukaryotes > Animals > Birds > Passeriformes)
The steps and any description are KEGG's general ones. This genome's genes are matched to them by orthology.
Class: Cellular Processes > Cell growth and death

p53 activation is induced by a number of stress signals, including DNA damage, oxidative stress and activated oncogenes. The p53 protein is employed as a transcriptional activator of p53-regulated genes. This results in three major outputs; cell cycle arrest, cellular senescence or apoptosis. Other p53-regulated gene functions communicate with adjacent cells, repair the damaged DNA or set up positive and negative feedback loops that enhance or attenuate the functions of the p53 protein and integrate these stress responses with other signal transduction pathways.

## Interactions and regulation (reference wiring, genes placed by orthology)
CDKN1A inhibits the complex of CDK6 + CCND1/CCND2/CCND3 and the complex of CDK2 + CCNE2/CCNE1.
SFN inhibits the complex of CDK1 + CCNB2.
ATM activates CHEK2 by phosphorylation.
ATR activates CHEK1 by phosphorylation.
GADD45G/GADD45A/GADD45B inhibits the complex of CDK1 + CCNB2.
139593575 [CASP8]/139593578 [CASP8] activates CASP3.
SIVA1 inhibits BCL2L1 and BCL2.
BCL2 inhibits BAX.
BCL2L1 inhibits BAX.
SIAH1 acts indirectly on CYCS.
CYCS activates CASP9.
CASP9 activates CASP3.
BID acts indirectly on CYCS.
APAF1 activates CASP9.
MDM4 activates MDM2.
IGFBP3 inhibits IGF1.

## Genes
139585974: plasminogen activator inhibitor 1 [K03982]
ZNF385A (139586051): LOW QUALITY PROTEIN: zinc finger protein 385A [K26543]
PPP1R13L (139586491): relA-associated inhibitor [K27356]
BAX (139586755): apoptosis regulator BAX [K02159]
CDK2 (139586819): cyclin-dependent kinase 2 isoform X1 [K02206; EC 2.7.11.22]
RRM2B (139587304): ribonucleoside-diphosphate reductase subunit M2 B [K10808; EC 1.17.4.1]
CCNE2 (139587343): G1/S-specific cyclin-E2 isoform X1 [K06626]
ADGRB1 (139587496): adhesion G protein-coupled receptor B1 isoform X1 [K04596]
BID (139587706): BH3-interacting domain death agonist [K04726]
IGF1 (139587791): insulin-like growth factor 1 isoform X1 [K05459]
CCND2 (139587861): G1/S-specific cyclin-D2 [K10151]
APAF1 (139588176): apoptotic protease-activating factor 1 isoform X1 [K02084]
MDM2 (139588292): E3 ubiquitin-protein ligase Mdm2 isoform X1 [K06643; EC 2.3.2.27]
GTSE1 (139588462): G2 and S phase-expressed protein 1 isoform X1 [K10129]
GADD45G (139588928): growth arrest and DNA damage-inducible protein GADD45 gamma [K04402]
PMAIP1 (139589294): phorbol-12-myristate-13-acetate-induced protein 1 [K10131]
SIVA1 (139589719): apoptosis regulatory protein Siva isoform X1 [K22744]
THBS1 (139590034): thrombospondin-1 [K16857]
DDB2 (139590193): DNA damage-binding protein 2 [K10140]
CD82 (139590221): CD82 antigen [K06509]
PIDD1 (139590271): p53-induced death domain-containing protein 1 [K10130]
139590347: TP53 apoptosis effector [K10136]
CCND1 (139590614): G1/S-specific cyclin-D1 isoform X1 [K04503]
CDK6 (139590974): cyclin-dependent kinase 6 [K02091; EC 2.7.11.22]
CYCS (139591068): cytochrome c [K08738]
IGFBP3 (139591316): insulin-like growth factor-binding protein 3 [K10138]
CCNG2 (139591984): cyclin-G2 [K10146]
RCHY1 (139592020): RING finger and CHY zinc finger domain-containing protein 1 [K10144; EC 2.3.2.27]
CASP3 (139592391): caspase-3 [K02187; EC 3.4.22.56]
SESN3 (139592674): sestrin-3 isoform X1 [K10141]
139593119: TP53 apoptosis effector [K10136]
ATM (139593324): serine-protein kinase ATM isoform X1 [K04728; EC 2.7.11.1]
139593575: caspase 8 [K04398; EC 3.4.22.61]
139593578: caspase 8 [K04398; EC 3.4.22.61]
STEAP3 (139593888): metalloreductase STEAP3 isoform X1 [K10142; EC 1.16.1.-]
RPRM (139593958): protein reprimo [K10128]
GORAB (139594119): RAB6-interacting golgin isoform X1 [K19748]
COP1 (139594165): E3 ubiquitin-protein ligase COP1 isoform X1 [K10143; EC 2.3.2.27]
GADD45A (139594599): growth arrest and DNA damage-inducible protein GADD45 alpha [K04402]
ATR (139594931): serine/threonine-protein kinase ATR isoform X1 [K06640; EC 2.7.11.1]
ZMAT3 (139595094): zinc finger matrin-type protein 3 [K10137]
AIFM2 (139595364): ferroptosis suppressor protein 1 isoform X1 [K22745]
PTEN (139595436): phosphatidylinositol 3,4,5-trisphosphate 3-phosphatase and dual-specificity protein phosphatase PTEN [K01110; EC 3.1.3.16, 3.1.3.48, 3.1.3.67]
CDK1 (139595460): cyclin-dependent kinase 1 [K02087; EC 2.7.11.22, 2.7.11.23]
SESN1 (139595518): sestrin-1 isoform X1 [K10141]
FAS (139595605): tumor necrosis factor receptor superfamily member 6 [K04390]
TP53I3 (139595930): quinone oxidoreductase PIG3 [K10133; EC 1.6.5.5]
SHISA5 (139596032): protein shisa-5 [K10135]
CCNE1 (139596228): G1/S-specific cyclin-E1 isoform X1 [K06626]
SIAH1 (139596255): E3 ubiquitin-protein ligase SIAH1 isoform X1 [K04506; EC 2.3.2.27]
RRM2 (139596553): ribonucleoside-diphosphate reductase subunit M2 [K10808; EC 1.17.4.1]
CCNB2 (139596917): G2/mitotic-specific cyclin-B2 [K21770]
139597340: sestrin 1/3 [K10141]
CCNG1 (139597628): cyclin-G1 [K10145]
TSC2 (139598433): tuberin isoform X1 [K07207]
CHEK2 (139598654): serine/threonine-protein kinase Chk2 [K06641; EC 2.7.11.1]
BCL2L1 (139599586): bcl-2-like protein 1 [K04570]
PPM1D (139599881): protein phosphatase 1D [K10147; EC 3.1.3.16]
TP73 (139600556): tumor protein p73 isoform X1 [K10148]
CASP9 (139600782): caspase-9 [K04399; EC 3.4.22.62]
EI24 (139600883): etoposide-induced protein 2.4 homolog [K10134]
CHEK1 (139601011): serine/threonine-protein kinase Chk1 isoform X1 [K02216; EC 2.7.11.1]
CDKN1A (139601157): cyclin-dependent kinase inhibitor 1 isoform X1 [K06625]
MDM4 (139601202): protein Mdm4 isoform X1 [K10127]
CCND3 (139601273): G1/S-specific cyclin-D3 [K10152]
GADD45B (139602346): growth arrest and DNA damage-inducible protein GADD45 beta [K04402]
SFN (139602941): 14-3-3 protein sigma [K06644]
SERPINB5 (139602980): serpin B5 [K10139]
BCL2 (139603009): apoptosis regulator Bcl-2 isoform X1 [K02161]
SESN2 (139603053): sestrin-2 isoform X1 [K20394]

## Related pathways
Cell cycle; Apoptosis; Cellular senescence
